L-lysine biosynthesis via DAP pathway in Rickettsia philipii str. 364D

Class: Amino-acid biosynthesis. Proteins placed by automatic annotation (unreviewed entries).

Sub-pathway: (S)-tetrahydrodipicolinate from L-aspartate
Step 1 of 4: aspartate kinase (EC 2.7.2.4). Genes: RSA_06435 (H6PV66)
  L-aspartate + ATP = 4-phospho-L-aspartate + ADP [RHEA:23776]
Step 2 of 4: aspartate-semialdehyde dehydrogenase (EC 1.2.1.11). Genes: asd (RSA_02365, H6PT65)
  L-aspartate 4-semialdehyde + phosphate + NADP(+) = 4-phospho-L-aspartate + NADPH + H(+) [RHEA:24284]
Step 3 of 4: 4-hydroxy-tetrahydrodipicolinate synthase (EC 4.3.3.7). Genes: dapA (RSA_03295, H6PTN3)
  L-aspartate 4-semialdehyde + pyruvate = (2S,4S)-4-hydroxy-2,3,4,5-tetrahydrodipicolinate + H2O + H(+) [RHEA:34171]
Step 4 of 4: 4-hydroxy-tetrahydrodipicolinate reductase (EC 1.17.1.8). Genes: dapB (RSA_01025, H6PWB0)
  (S)-2,3,4,5-tetrahydrodipicolinate + NADP(+) + H2O = (2S,4S)-4-hydroxy-2,3,4,5-tetrahydrodipicolinate + NADPH + H(+) [RHEA:35331]
  (S)-2,3,4,5-tetrahydrodipicolinate + NAD(+) + H2O = (2S,4S)-4-hydroxy-2,3,4,5-tetrahydrodipicolinate + NADH + H(+) [RHEA:35323]

Sub-pathway: LL-2,6-diaminopimelate from (S)-tetrahydrodipicolinate (succinylase route)
Step 1 of 3: 2,3,4,5-tetrahydropyridine-2,6-dicarboxylate N-succinyltransferase (EC 2.3.1.117). Genes: dapD (RSA_01340, H6PWH1)
  (S)-2,3,4,5-tetrahydrodipicolinate + succinyl-CoA + H2O = (S)-2-succinylamino-6-oxoheptanedioate + CoA [RHEA:17325]
Step 3 of 3: succinyl-diaminopimelate desuccinylase (EC 3.5.1.18). Genes: dapE (RSA_07435, H6PW44)
  N-succinyl-(2S,6S)-2,6-diaminopimelate + H2O = (2S,6S)-2,6-diaminopimelate + succinate [RHEA:22608]

Sub-pathway: DL-2,6-diaminopimelate from LL-2,6-diaminopimelate
Step 1 of 1: diaminopimelate epimerase (EC 5.1.1.7). Genes: dapF (RSA_03210, H6PTL6)
  (2S,6S)-2,6-diaminopimelate = meso-2,6-diaminopimelate [RHEA:15393]
